Organism: Monodon monoceros. Proteins placed by automatic annotation (unreviewed entries).

Sub-pathway: 5-amino-1-(5-phospho-D-ribosyl)imidazole from N(2)-formyl-N(1)-(5-phospho-D-ribosyl)glycinamide
Step 2 of 2: phosphoribosylformylglycinamidine cyclo-ligase (EC 6.3.3.1); phosphoribosylamine--glycine ligase (EC 6.3.4.13); phosphoribosylglycinamide formyltransferase 1 (EC 2.1.2.2). Genes: GART (A0A8C6AG79)
  2-formamido-N(1)-(5-O-phospho-beta-D-ribosyl)acetamidine + ATP = 5-amino-1-(5-phospho-beta-D-ribosyl)imidazole + ADP + phosphate + H(+) [RHEA:23032]
  5-phospho-beta-D-ribosylamine + glycine + ATP = N(1)-(5-phospho-beta-D-ribosyl)glycinamide + ADP + phosphate + H(+) [RHEA:17453]
  N(1)-(5-phospho-beta-D-ribosyl)glycinamide + (6R)-10-formyltetrahydrofolate = N(2)-formyl-N(1)-(5-phospho-beta-D-ribosyl)glycinamide + (6S)-5,6,7,8-tetrahydrofolate + H(+) [RHEA:15053]

Sub-pathway: 5-amino-1-(5-phospho-D-ribosyl)imidazole-4-carboxamide from 5-amino-1-(5-phospho-D-ribosyl)imidazole-4-carboxylate
Step 1 of 2: phosphoribosylaminoimidazolesuccinocarboxamide synthase (EC 6.3.2.6); phosphoribosylaminoimidazole carboxylase (EC 4.1.1.21). Genes: PAICS (A0A8C6BIM4)
  5-amino-1-(5-phospho-D-ribosyl)imidazole-4-carboxylate + L-aspartate + ATP = (2S)-2-[5-amino-1-(5-phospho-beta-D-ribosyl)imidazole-4-carboxamido]succinate + ADP + phosphate + 2 H(+) [RHEA:22628]
  5-amino-1-(5-phospho-D-ribosyl)imidazole-4-carboxylate + H(+) = 5-amino-1-(5-phospho-beta-D-ribosyl)imidazole + CO2 [RHEA:10792]
Step 2 of 2: adenylosuccinate lyase (EC 4.3.2.2). Genes: ADSL (A0A8C6BYD4)
  (2S)-2-[5-amino-1-(5-phospho-beta-D-ribosyl)imidazole-4-carboxamido]succinate = 5-amino-1-(5-phospho-beta-D-ribosyl)imidazole-4-carboxamide + fumarate [RHEA:23920]
  N(6)-(1,2-dicarboxyethyl)-AMP = fumarate + AMP [RHEA:16853]

Sub-pathway: IMP from 5-formamido-1-(5-phospho-D-ribosyl)imidazole-4-carboxamide
Step 1 of 1: IMP cyclohydrolase (EC 3.5.4.10); phosphoribosylaminoimidazolecarboxamide formyltransferase (EC 2.1.2.3). Genes: ATIC (A0A8C6B5A1)
  IMP + H2O = 5-formamido-1-(5-phospho-D-ribosyl)imidazole-4-carboxamide [RHEA:18445]
  (6R)-10-formyltetrahydrofolate + 5-amino-1-(5-phospho-beta-D-ribosyl)imidazole-4-carboxamide = 5-formamido-1-(5-phospho-D-ribosyl)imidazole-4-carboxamide + (6S)-5,6,7,8-tetrahydrofolate [RHEA:22192]
  10-formyldihydrofolate + 5-amino-1-(5-phospho-beta-D-ribosyl)imidazole-4-carboxamide = 5-formamido-1-(5-phospho-D-ribosyl)imidazole-4-carboxamide + 7,8-dihydrofolate [RHEA:59144]

Sub-pathway: N(1)-(5-phospho-D-ribosyl)glycinamide from 5-phospho-alpha-D-ribose 1-diphosphate
Step 1 of 2: amidophosphoribosyltransferase (EC 2.4.2.14). Genes: PPAT (A0A8C6BHN2)
  5-phospho-beta-D-ribosylamine + L-glutamate + diphosphate = 5-phospho-alpha-D-ribose 1-diphosphate + L-glutamine + H2O [RHEA:14905]

Not placed at a step:
Other members. Genes: PFAS (A0A8C6C9W4)

Pathway: IMP biosynthesis via de novo pathway (purine metabolism) in Monodon monoceros.
